(R)-mevalonate degradation in Legionella beliardensis

Class: Metabolic intermediate metabolism. Proteins placed by automatic annotation (unreviewed entries).

Sub-pathway: (S)-3-hydroxy-3-methylglutaryl-CoA from (R)-mevalonate
Step 1 of 1: hydroxymethylglutaryl-CoA reductase (EC 1.1.1.88). Genes: mvaA_1 (NCTC13315_02271, A0A378I3G9), mvaA_2 (NCTC13315_02354, A0A378I3P1), mvaA_3 (NCTC13315_02987, A0A378JPT5)
  (R)-mevalonate + 2 NAD(+) + CoA = (3S)-3-hydroxy-3-methylglutaryl-CoA + 2 NADH + 2 H(+) [RHEA:14833]
